# Pavir.2KG511300 targets

Organism: Panicum virgatum
Source: PlantRegMap

Genes with the motif in their promoter (895):
Pavir.1KG001200, Pavir.1KG002300, Pavir.1KG020300, Pavir.1KG024800, Pavir.1KG029000, Pavir.1KG042000, Pavir.1KG042700, Pavir.1KG079300, Pavir.1KG097500, Pavir.1KG102400, Pavir.1KG122800, Pavir.1KG136000, Pavir.1KG151300, Pavir.1KG153900, Pavir.1KG157900, Pavir.1KG169500, Pavir.1KG172900, Pavir.1KG180100, Pavir.1KG188100, Pavir.1KG192100, Pavir.1KG192300, Pavir.1KG194600, Pavir.1KG198600, Pavir.1KG218900, Pavir.1KG227100,
Pavir.1KG231700, Pavir.1KG231800, Pavir.1KG241100, Pavir.1KG249800, Pavir.1KG250600, Pavir.1KG270000, Pavir.1KG281400, Pavir.1KG285100, Pavir.1KG285800, Pavir.1KG321600, Pavir.1KG327700, Pavir.1KG338200, Pavir.1KG347600, Pavir.1KG351700, Pavir.1KG351800, Pavir.1KG378600, Pavir.1KG393300, Pavir.1KG421200, Pavir.1KG423600, Pavir.1KG442000, Pavir.1KG446000, Pavir.1KG446900, Pavir.1KG457400, Pavir.1KG474200, Pavir.1KG475200,
Pavir.1KG487000, Pavir.1KG499700, Pavir.1KG536100, Pavir.1KG557300, Pavir.1NG021200, Pavir.1NG029700, Pavir.1NG043400, Pavir.1NG046800, Pavir.1NG048900, Pavir.1NG049200, Pavir.1NG052300, Pavir.1NG055400, Pavir.1NG055600, Pavir.1NG060100, Pavir.1NG082200, Pavir.1NG083600, Pavir.1NG086700, Pavir.1NG091400, Pavir.1NG103800, Pavir.1NG147200, Pavir.1NG190300, Pavir.1NG211500, Pavir.1NG211600, Pavir.1NG246200, Pavir.1NG261400,
Pavir.1NG271200, Pavir.1NG271400, Pavir.1NG293600, Pavir.1NG301000, Pavir.1NG306400, Pavir.1NG307400, Pavir.1NG311900, Pavir.1NG336600, Pavir.1NG339300, Pavir.1NG347200, Pavir.1NG350800, Pavir.1NG360200, Pavir.1NG361000, Pavir.1NG367300, Pavir.1NG373200, Pavir.1NG375500, Pavir.1NG386200, Pavir.1NG391100, Pavir.1NG391600, Pavir.1NG393500, Pavir.1NG393600, Pavir.1NG408100, Pavir.1NG412400, Pavir.1NG444700, Pavir.1NG448400,
Pavir.1NG448900, Pavir.1NG498000, Pavir.1NG504700, Pavir.1NG511900, Pavir.1NG512000, Pavir.1NG515200, Pavir.1NG533900, Pavir.1NG555200, Pavir.2KG001000, Pavir.2KG003200, Pavir.2KG058400, Pavir.2KG063800, Pavir.2KG064600, Pavir.2KG077500, Pavir.2KG099400, Pavir.2KG110500, Pavir.2KG114500, Pavir.2KG133100, Pavir.2KG135000, Pavir.2KG149600, Pavir.2KG170900, Pavir.2KG176000, Pavir.2KG185000, Pavir.2KG197800, Pavir.2KG217300,
Pavir.2KG224300, Pavir.2KG229600, Pavir.2KG261500, Pavir.2KG284200, Pavir.2KG289400, Pavir.2KG292100, Pavir.2KG308700, Pavir.2KG311100, Pavir.2KG325800, Pavir.2KG351000, Pavir.2KG352900, Pavir.2KG356700, Pavir.2KG379700, Pavir.2KG379800, Pavir.2KG403100, Pavir.2KG412900, Pavir.2KG426500, Pavir.2KG433900, Pavir.2KG443300, Pavir.2KG454400, Pavir.2KG454700, Pavir.2KG461900, Pavir.2KG462100, Pavir.2KG464400, Pavir.2KG467800,
Pavir.2KG476200, Pavir.2KG483700, Pavir.2KG510700, Pavir.2KG521700, Pavir.2KG547500, Pavir.2KG565900, Pavir.2KG572400, Pavir.2KG576300, Pavir.2KG592200, Pavir.2KG592300, Pavir.2KG595300, Pavir.2NG006500, Pavir.2NG026400, Pavir.2NG028400, Pavir.2NG065100, Pavir.2NG093800, Pavir.2NG100900, Pavir.2NG102300, Pavir.2NG108000, Pavir.2NG119400, Pavir.2NG127600, Pavir.2NG135900, Pavir.2NG141400, Pavir.2NG147000, Pavir.2NG147600,
Pavir.2NG200700, Pavir.2NG205700, Pavir.2NG212900, Pavir.2NG228400, Pavir.2NG228500, Pavir.2NG234400, Pavir.2NG240400, Pavir.2NG241500, Pavir.2NG253400, Pavir.2NG282700, Pavir.2NG306100, Pavir.2NG323200, Pavir.2NG377400, Pavir.2NG400500, Pavir.2NG427600, Pavir.2NG442600, Pavir.2NG446100, Pavir.2NG448000, Pavir.2NG453200, Pavir.2NG459700, Pavir.2NG462000, Pavir.2NG465900, Pavir.2NG476400, Pavir.2NG479600, Pavir.2NG499100,
Pavir.2NG513000, Pavir.2NG513100, Pavir.2NG523100, Pavir.2NG525500, Pavir.2NG530400, Pavir.2NG537500, Pavir.2NG559600, Pavir.2NG590700, Pavir.2NG594500, Pavir.2NG605000, Pavir.2NG629500, Pavir.2NG636300, Pavir.2NG641700, Pavir.3KG026800, Pavir.3KG027600, Pavir.3KG034600, Pavir.3KG051600, Pavir.3KG054500, Pavir.3KG061300, Pavir.3KG074500, Pavir.3KG092900, Pavir.3KG095300, Pavir.3KG105900, Pavir.3KG107500, Pavir.3KG127900,
Pavir.3KG139000, Pavir.3KG145700, Pavir.3KG161400, Pavir.3KG169300, Pavir.3KG170500, Pavir.3KG170600, Pavir.3KG170800, Pavir.3KG173600, Pavir.3KG190700, Pavir.3KG205200, Pavir.3KG216200, Pavir.3KG223100, Pavir.3KG230600, Pavir.3KG237400, Pavir.3KG259500, Pavir.3KG260100, Pavir.3KG268900, Pavir.3KG280700, Pavir.3KG289600, Pavir.3KG294000, Pavir.3KG310900, Pavir.3KG320300, Pavir.3KG340600, Pavir.3KG354400, Pavir.3KG363400,
Pavir.3KG392100, Pavir.3KG394100, Pavir.3KG396500, Pavir.3KG400200, Pavir.3KG413900, Pavir.3KG421900, Pavir.3KG426400, Pavir.3KG452800, Pavir.3KG457800, Pavir.3KG457900, Pavir.3KG481600, Pavir.3KG483100, Pavir.3KG483200, Pavir.3KG486600, Pavir.3KG487100, Pavir.3KG487200, Pavir.3KG491800, Pavir.3KG514400, Pavir.3KG532300, Pavir.3KG543200, Pavir.3KG545500, Pavir.3KG558400, Pavir.3KG558500, Pavir.3KG561100, Pavir.3KG564600,
Pavir.3KG575600, Pavir.3KG576900, Pavir.3NG002200, Pavir.3NG025800, Pavir.3NG038300, Pavir.3NG058300, Pavir.3NG090100, Pavir.3NG097000, Pavir.3NG101700, Pavir.3NG103300, Pavir.3NG108800, Pavir.3NG110800, Pavir.3NG129200, Pavir.3NG149300, Pavir.3NG149400, Pavir.3NG185700, Pavir.3NG188300, Pavir.3NG220100, Pavir.3NG221800, Pavir.3NG223900, Pavir.3NG227000, Pavir.3NG228700, Pavir.3NG238500, Pavir.3NG245800, Pavir.3NG247100,
Pavir.3NG263600, Pavir.3NG272200, Pavir.3NG278600, Pavir.3NG283800, Pavir.3NG299500, Pavir.3NG310600, Pavir.3NG310700, Pavir.3NG314900, Pavir.3NG319700, Pavir.4KG026400, Pavir.4KG026500, Pavir.4KG030100, Pavir.4KG040900, Pavir.4KG044400, Pavir.4KG048100, Pavir.4KG061400, Pavir.4KG061900, Pavir.4KG071700, Pavir.4KG092000, Pavir.4KG103000, Pavir.4KG105000, Pavir.4KG123000, Pavir.4KG125000, Pavir.4KG127800, Pavir.4KG128400,
Pavir.4KG131500, Pavir.4KG149400, Pavir.4KG163600, Pavir.4KG180500, Pavir.4KG182900, Pavir.4KG183200, Pavir.4KG193500, Pavir.4KG199800, Pavir.4KG208300, Pavir.4KG211300, Pavir.4KG255100, Pavir.4KG260500, Pavir.4KG262700, Pavir.4KG265300, Pavir.4KG281300, Pavir.4KG292600, Pavir.4KG295100, Pavir.4KG295200, Pavir.4KG295800, Pavir.4KG296000, Pavir.4KG313200, Pavir.4KG324800, Pavir.4KG335900, Pavir.4KG346800, Pavir.4KG350400,
Pavir.4KG369000, Pavir.4KG376900, Pavir.4KG396700, Pavir.4NG004500, Pavir.4NG051100, Pavir.4NG075600, Pavir.4NG086900, Pavir.4NG092400, Pavir.4NG099800, Pavir.4NG108000, Pavir.4NG108100, Pavir.4NG110700, Pavir.4NG120800, Pavir.4NG122600, Pavir.4NG126900, Pavir.4NG131200, Pavir.4NG133500, Pavir.4NG136300, Pavir.4NG143200, Pavir.4NG147400, Pavir.4NG148100, Pavir.4NG160900, Pavir.4NG172200, Pavir.4NG197100, Pavir.4NG203300,
Pavir.4NG203500, Pavir.4NG215100, Pavir.4NG225300, Pavir.4NG258400, Pavir.4NG258800, Pavir.4NG280400, Pavir.4NG285100, Pavir.4NG320900, Pavir.4NG323400, Pavir.4NG324500, Pavir.4NG332400, Pavir.4NG337600, Pavir.5KG000600, Pavir.5KG004900, Pavir.5KG005500, Pavir.5KG006500, Pavir.5KG009400, Pavir.5KG012200, Pavir.5KG023300, Pavir.5KG050100, Pavir.5KG059300, Pavir.5KG073600, Pavir.5KG079800, Pavir.5KG107000, Pavir.5KG108300,
Pavir.5KG110600, Pavir.5KG124300, Pavir.5KG165700, Pavir.5KG211600, Pavir.5KG216100, Pavir.5KG236200, Pavir.5KG254900, Pavir.5KG266100, Pavir.5KG267800, Pavir.5KG272500, Pavir.5KG284000, Pavir.5KG299000, Pavir.5KG317400, Pavir.5KG327000, Pavir.5KG329900, Pavir.5KG330100, Pavir.5KG358400, Pavir.5KG400900, Pavir.5KG402600, Pavir.5KG415300, Pavir.5KG456300, Pavir.5KG484600, Pavir.5KG491200, Pavir.5KG507000, Pavir.5KG527900,
Pavir.5KG569600, Pavir.5KG589500, Pavir.5KG629200, Pavir.5KG653000, Pavir.5KG664200, Pavir.5KG665000, Pavir.5KG665100, Pavir.5KG675300, Pavir.5KG682700, Pavir.5KG689700, Pavir.5KG712000, Pavir.5KG713000, Pavir.5KG717600, Pavir.5KG725200, Pavir.5KG726400, Pavir.5KG728000, Pavir.5KG734300, Pavir.5KG739000, Pavir.5KG743300, Pavir.5KG743700, Pavir.5KG744100, Pavir.5KG751500, Pavir.5KG762100, Pavir.5KG781300, Pavir.5KG781600,
Pavir.5NG006200, Pavir.5NG011900, Pavir.5NG013500, Pavir.5NG019000, Pavir.5NG020300, Pavir.5NG038800, Pavir.5NG061400, Pavir.5NG095900, Pavir.5NG118000, Pavir.5NG120500, Pavir.5NG162600, Pavir.5NG163200, Pavir.5NG167300, Pavir.5NG170700, Pavir.5NG173100, Pavir.5NG173200, Pavir.5NG177700, Pavir.5NG220700, Pavir.5NG245700, Pavir.5NG248700, Pavir.5NG257600, Pavir.5NG272000, Pavir.5NG290000, Pavir.5NG291700, Pavir.5NG299300,
Pavir.5NG312000, Pavir.5NG343300, Pavir.5NG355800, Pavir.5NG367300, Pavir.5NG375100, Pavir.5NG395900, Pavir.5NG413000, Pavir.5NG420100, Pavir.5NG428100, Pavir.5NG428500, Pavir.5NG448500, Pavir.5NG463500, Pavir.5NG481800, Pavir.5NG510800, Pavir.5NG510900, Pavir.5NG526200, Pavir.5NG552700, Pavir.5NG561700, Pavir.5NG570300, Pavir.5NG589500, Pavir.5NG594900, Pavir.5NG598300, Pavir.5NG605100, Pavir.5NG605400, Pavir.5NG605500,
Pavir.5NG617000, Pavir.5NG623000, Pavir.5NG630100, Pavir.5NG638100, Pavir.5NG639700, Pavir.6KG013500, Pavir.6KG015300, Pavir.6KG016600, Pavir.6KG028800, Pavir.6KG046000, Pavir.6KG071600, Pavir.6KG092700, Pavir.6KG096600, Pavir.6KG099700, Pavir.6KG102900, Pavir.6KG118300, Pavir.6KG151800, Pavir.6KG154500, Pavir.6KG177100, Pavir.6KG218500, Pavir.6KG246700, Pavir.6KG249200, Pavir.6KG253600, Pavir.6KG257700, Pavir.6KG258600,
Pavir.6KG309100, Pavir.6KG323900, Pavir.6KG340200, Pavir.6KG370100, Pavir.6KG398100, Pavir.6NG015400, Pavir.6NG041400, Pavir.6NG041500, Pavir.6NG058100, Pavir.6NG067700, Pavir.6NG072200, Pavir.6NG072800, Pavir.6NG072900, Pavir.6NG100700, Pavir.6NG103400, Pavir.6NG127000, Pavir.6NG133600, Pavir.6NG160300, Pavir.6NG177300, Pavir.6NG183000, Pavir.6NG193200, Pavir.6NG197900, Pavir.6NG215200, Pavir.6NG222300, Pavir.6NG242400,
Pavir.6NG259900, Pavir.6NG271700, Pavir.6NG315600, Pavir.6NG319100, Pavir.6NG330600, Pavir.6NG332000, Pavir.6NG352600, Pavir.6NG354800, Pavir.6NG355300, Pavir.7KG036800, Pavir.7KG039900, Pavir.7KG050100, Pavir.7KG056500, Pavir.7KG060900, Pavir.7KG063700, Pavir.7KG090300, Pavir.7KG092800, Pavir.7KG103800, Pavir.7KG106400, Pavir.7KG107200, Pavir.7KG118700, Pavir.7KG172800, Pavir.7KG181300, Pavir.7KG199500, Pavir.7KG218800,
Pavir.7KG248800, Pavir.7KG251300, Pavir.7KG252800, Pavir.7KG261400, Pavir.7KG264900, Pavir.7KG331200, Pavir.7KG333300, Pavir.7KG334800, Pavir.7KG337900, Pavir.7KG339000, Pavir.7KG351500, Pavir.7KG364300, Pavir.7KG378800, Pavir.7KG390600, Pavir.7KG412700, Pavir.7KG415700, Pavir.7KG422400, Pavir.7NG001200, Pavir.7NG003600, Pavir.7NG006700, Pavir.7NG013000, Pavir.7NG064600, Pavir.7NG064700, Pavir.7NG073300, Pavir.7NG082200,
Pavir.7NG086000, Pavir.7NG102100, Pavir.7NG105700, Pavir.7NG135400, Pavir.7NG142800, Pavir.7NG153100, Pavir.7NG174100, Pavir.7NG176400, Pavir.7NG177000, Pavir.7NG178800, Pavir.7NG194300, Pavir.7NG206300, Pavir.7NG260400, Pavir.7NG265400, Pavir.7NG290500, Pavir.7NG313600, Pavir.7NG318200, Pavir.7NG367300, Pavir.7NG391100, Pavir.7NG395900, Pavir.7NG417100, Pavir.7NG419100, Pavir.7NG420700, Pavir.7NG431000, Pavir.7NG432000,
Pavir.7NG445500, Pavir.7NG449300, Pavir.8KG000100, Pavir.8KG000500, Pavir.8KG011600, Pavir.8KG027000, Pavir.8KG030100, Pavir.8KG032100, Pavir.8KG033200, Pavir.8KG048200, Pavir.8KG048300, Pavir.8KG050300, Pavir.8KG059800, Pavir.8KG063300, Pavir.8KG070200, Pavir.8KG073000, Pavir.8KG079600, Pavir.8KG087700, Pavir.8KG087900, Pavir.8KG089700, Pavir.8KG099800, Pavir.8KG116900, Pavir.8KG117000, Pavir.8KG124300, Pavir.8KG151100,
Pavir.8KG160400, Pavir.8KG161500, Pavir.8KG163800, Pavir.8KG166600, Pavir.8KG184300, Pavir.8KG186400, Pavir.8KG188800, Pavir.8KG198500, Pavir.8KG205200, Pavir.8KG206100, Pavir.8KG213400, Pavir.8KG218700, Pavir.8KG239700, Pavir.8KG240400, Pavir.8KG240500, Pavir.8KG241000, Pavir.8KG245900, Pavir.8KG251000, Pavir.8KG257500, Pavir.8KG265000, Pavir.8KG265100, Pavir.8KG273000, Pavir.8KG277300, Pavir.8KG293700, Pavir.8KG300100,
Pavir.8KG301200, Pavir.8KG307500, Pavir.8KG338000, Pavir.8KG355600, Pavir.8KG360500, Pavir.8KG369000, Pavir.8KG369600, Pavir.8KG372100, Pavir.8KG373100, Pavir.8KG373900, Pavir.8KG393700, Pavir.8KG400700, Pavir.8NG052600, Pavir.8NG063200, Pavir.8NG084700, Pavir.8NG085500, Pavir.8NG100700, Pavir.8NG120300, Pavir.8NG132200, Pavir.8NG156500, Pavir.8NG186800, Pavir.8NG196600, Pavir.8NG202300, Pavir.8NG202800, Pavir.8NG233100,
Pavir.8NG244400, Pavir.8NG253100, Pavir.8NG256200, Pavir.8NG285800, Pavir.8NG289100, Pavir.8NG317100, Pavir.8NG321100, Pavir.8NG327600, Pavir.8NG335300, Pavir.8NG338300, Pavir.8NG345700, Pavir.9KG009800, Pavir.9KG009900, Pavir.9KG022800, Pavir.9KG029200, Pavir.9KG040500, Pavir.9KG047700, Pavir.9KG048100, Pavir.9KG049200, Pavir.9KG054700, Pavir.9KG084100, Pavir.9KG086200, Pavir.9KG097700, Pavir.9KG108600, Pavir.9KG121600,
Pavir.9KG123600, Pavir.9KG126300, Pavir.9KG127900, Pavir.9KG135000, Pavir.9KG164800, Pavir.9KG194100, Pavir.9KG200300, Pavir.9KG218600, Pavir.9KG228300, Pavir.9KG235800, Pavir.9KG246200, Pavir.9KG251500, Pavir.9KG258400, Pavir.9KG265800, Pavir.9KG286900, Pavir.9KG289300, Pavir.9KG305900, Pavir.9KG326000, Pavir.9KG332200, Pavir.9KG338200, Pavir.9KG351100, Pavir.9KG356600, Pavir.9KG389800, Pavir.9KG395400, Pavir.9KG459400,
Pavir.9KG470100, Pavir.9KG471900, Pavir.9KG479600, Pavir.9KG486100, Pavir.9KG523500, Pavir.9KG542800, Pavir.9KG572300, Pavir.9KG586300, Pavir.9KG591600, Pavir.9KG603700, Pavir.9KG612900, Pavir.9NG013300, Pavir.9NG034900, Pavir.9NG050100, Pavir.9NG051300, Pavir.9NG062100, Pavir.9NG065300, Pavir.9NG069900, Pavir.9NG098400, Pavir.9NG106400, Pavir.9NG114900, Pavir.9NG119000, Pavir.9NG125000, Pavir.9NG151400, Pavir.9NG152800,
Pavir.9NG184400, Pavir.9NG188000, Pavir.9NG196900, Pavir.9NG221800, Pavir.9NG228100, Pavir.9NG232000, Pavir.9NG234600, Pavir.9NG242200, Pavir.9NG254200, Pavir.9NG254300, Pavir.9NG259800, Pavir.9NG268900, Pavir.9NG285400, Pavir.9NG314600, Pavir.9NG333100, Pavir.9NG343400, Pavir.9NG355100, Pavir.9NG369100, Pavir.9NG370600, Pavir.9NG378200, Pavir.9NG381800, Pavir.9NG384200, Pavir.9NG385900, Pavir.9NG398700, Pavir.9NG399300,
Pavir.9NG399700, Pavir.9NG402500, Pavir.9NG411400, Pavir.9NG420600, Pavir.9NG455200, Pavir.9NG463400, Pavir.9NG463500, Pavir.9NG466000, Pavir.9NG466100, Pavir.9NG476300, Pavir.9NG482900, Pavir.9NG492700, Pavir.9NG495500, Pavir.9NG503900, Pavir.9NG512200, Pavir.9NG520400, Pavir.9NG527300, Pavir.9NG536100, Pavir.9NG536400, Pavir.9NG541100, Pavir.9NG551900, Pavir.9NG562200, Pavir.9NG570700, Pavir.9NG590200, Pavir.9NG615500,
Pavir.9NG617000, Pavir.9NG626200, Pavir.9NG653200, Pavir.9NG653300, Pavir.9NG653700, Pavir.9NG664500, Pavir.9NG691700, Pavir.9NG693300, Pavir.9NG694500, Pavir.9NG697400, Pavir.9NG707100, Pavir.9NG710000, Pavir.9NG735000, Pavir.9NG741300, Pavir.9NG762200, Pavir.9NG776500, Pavir.9NG810800, Pavir.9NG814100, Pavir.9NG823600, Pavir.9NG835100, Pavir.9NG835300, Pavir.9NG835700, Pavir.9NG838300, Pavir.9NG844700, Pavir.J004800,
Pavir.J007900, Pavir.J024100, Pavir.J041900, Pavir.J042200, Pavir.J048200, Pavir.J061400, Pavir.J079700, Pavir.J084700, Pavir.J101800, Pavir.J108100, Pavir.J149300, Pavir.J161000, Pavir.J189100, Pavir.J241500, Pavir.J244800, Pavir.J249300, Pavir.J267500, Pavir.J273000, Pavir.J293200, Pavir.J305800, Pavir.J362300, Pavir.J365400, Pavir.J381700, Pavir.J385000, Pavir.J422500,
Pavir.J446300, Pavir.J472400, Pavir.J483500, Pavir.J505700, Pavir.J519600, Pavir.J523400, Pavir.J530200, Pavir.J544600, Pavir.J572100, Pavir.J579100, Pavir.J604800, Pavir.J605000, Pavir.J618800, Pavir.J669500, Pavir.J685800, Pavir.J716700, Pavir.J723200, Pavir.J723300, Pavir.J732900, Pavir.J791400
